Organism: Cyanidioschyzon merolae
Source: MapMan bin assignment (Mercator4 X4, Ensembl Plants 39)

RpoA component (1):
- rpoA (DNA-directed RNA polymerase alpha chain)

RpoB component (1):
rpoB

RpoC1 component (1):
- rpoC (DNA-directed RNA polymerase beta' chain)

RpoC2 component (1):
- rpoC (DNA-directed RNA polymerase beta' chain)

MapMan bin: RNA biosynthesis > organelle machineries > RNA polymerase activities > plastid-encoded RNA polymerase (PEP) complex > core components
Identifier: 15.9.1.2.1
Parent bin: RNA biosynthesis > organelle machineries > RNA polymerase activities > plastid-encoded RNA polymerase (PEP) complex
Child terms with annotated genes: RNA biosynthesis > organelle machineries > RNA polymerase activities > plastid-encoded RNA polymerase (PEP) complex > core components > RpoA core component (1); RNA biosynthesis > organelle machineries > RNA polymerase activities > plastid-encoded RNA polymerase (PEP) complex > core components > RpoB core component (1); RNA biosynthesis > organelle machineries > RNA polymerase activities > plastid-encoded RNA polymerase (PEP) complex > core components > RpoC1 core component (1); RNA biosynthesis > organelle machineries > RNA polymerase activities > plastid-encoded RNA polymerase (PEP) complex > core components > RpoC2 core component (1)
